XMP biosynthesis via de novo pathway in Tychaedon coryphoeus

Class: Purine metabolism. Proteins placed by automatic annotation (unreviewed entries).

Sub-pathway: XMP from IMP
Step 1 of 1: IMP dehydrogenase (EC 1.1.1.205). Genes: Impdh2 (CERCOR_R11650, A0A851QNG2)
  IMP + NAD(+) + H2O = XMP + NADH + H(+) [RHEA:11708]
